Organism: Miscanthus sinensis
Source: MapMan bin assignment (PLAZA 5.0)

Genes assigned to this bin (2):
- Misin03G168700
- MisinT533900

MapMan bin: Photosynthesis > photophosphorylation > chlororespiration > NADH dehydrogenase-like (NDH) complex > assembly and maintenance > assembly factor (CRR6)
Identifier: 1.1.8.1.6.5
Parent bin: Photosynthesis > photophosphorylation > chlororespiration > NADH dehydrogenase-like (NDH) complex > assembly and maintenance
